Organism: Sphingomonas parapaucimobilis NBRC 15100. Proteins placed by automatic annotation (unreviewed entries).

Sub-pathway: glycine from L-serine
Step 1 of 1: glycine hydroxymethyltransferase (EC 2.1.2.1). Genes: glyA (SP5_087_00560, A0A0A1WAH8)
  (6R)-5,10-methylene-5,6,7,8-tetrahydrofolate + glycine + H2O = (6S)-5,6,7,8-tetrahydrofolate + L-serine [RHEA:15481]

Pathway: glycine biosynthesis (amino-acid biosynthesis) in Sphingomonas parapaucimobilis NBRC 15100.
